Metabolic network rhea_BIFLO of Bifidobacterium longum (strain NCC 2705): one group of reactions.

- XTP/dITP diphosphatase: diphosphate + dIMP + H(+) <=> dITP + H2O [generic compartment 1]. Genes: BL0285
- phosphoribosyl-ATP diphosphatase: diphosphate + H(+) + 1-(5-phospho-beta-D-ribosyl)-5'-AMP <=> 1-(5-phospho-beta-D-ribosyl)-ATP + H2O [generic compartment 1]. Genes: BL0752
- ADP + H(+) + phosphate <=> ATP + H2O [generic compartment 1]. Genes: BL0729
- acylphosphatase: an acyl phosphate + H2O <=> a carboxylate + phosphate [generic compartment 1]. Genes: BL1294
- nucleotide diphosphatase: diphosphate + a ribonucleoside 5'-phosphate <=> a ribonucleoside 5'-triphosphate + H2O [generic compartment 1]. Genes: BL1276
- nucleotide diphosphatase: diphosphate + a 2'-deoxyribonucleoside 5'-phosphate <=> a 2'-deoxyribonucleoside 5'-triphosphate + H2O [generic compartment 1]. Genes: BL1276
- GDP + H(+) + phosphate <=> GTP + H2O [generic compartment 1]. Genes: BL0436 or BL0848
- XTP/dITP diphosphatase: XTP + H2O <=> XMP + diphosphate + H(+) [generic compartment 1]. Genes: BL0285
- XTP/dITP diphosphatase: IMP + diphosphate + H(+) <=> ITP + H2O [generic compartment 1]. Genes: BL0285
- undecaprenyl-diphosphate phosphatase: di-trans,octa-cis-undecaprenyl diphosphate + H2O <=> di-trans,octa-cis-undecaprenyl phosphate + H(+) + phosphate [generic compartment 1]. Genes: BL0721
- dUTP diphosphatase: diphosphate + H(+) + dUMP <=> dUTP + H2O [generic compartment 1]. Genes: BL1438

Group: Hydrolases: acting on acid anhydrides (EC 3.6)
